pyrimidine deoxyribonucleotides de novo biosynthesis II

Organism: Arabidopsis thaliana
Source: AraCyc 15.0
This pathway was predicted computationally in this organism.

Steps:
1. formate + CTP + H+ => dCTP + CO2 + H2O (EC 1.1.98; RXN0-723)
   no enzyme is linked to this step in the database
2. H+ + H2O + dCTP => ammonium + dUTP (EC 3.5.4.13; DCTP-DEAM-RXN)
   no enzyme is linked to this step in the database
3. formate + UTP + H+ => dUTP + CO2 + H2O (EC 1.1.98; RXN0-724)
   no enzyme is linked to this step in the database
4. H2O + dUTP => H+ + dUMP + diphosphate (EC 3.6.1.23, 3.6.1.9; DUTP-PYROP-RXN)
   enzyme: dUTP diphosphatase, encoded by DUT (AT3G46940); cofactors: Mg2+; evidence: experimental, PMID 17565183
   enzyme: deoxyuridine triphosphatase, encoded by AT3G46940.2; evidence: computational
   follows step 2
5. a 5,10-methylenetetrahydrofolate + dUMP => dTMP + a 7,8-dihydrofolate (EC 2.1.1.45; THYMIDYLATESYN-RXN)
   enzyme: dihydrofolate reductase/thymidylate synthase, encoded by AT4G34570.1, AT2G16370.1; evidence: computational
   enzyme: thymidylate synthase, encoded by AT2G21550.1; evidence: computational
   enzyme: thymidylate synthase, encoded by AT4G34570.1; evidence: computational, PMID 8374616
6. dTMP + ATP => ADP + dTDP (EC 2.7.4.12, 2.7.4.13, 2.7.4.9; DTMPKI-RXN)
   enzyme: dTMP kinase, encoded by AT5G59440.3; evidence: computational
7. dTDP + ATP => dTTP + ADP (EC 2.7.4.6; DTDPKIN-RXN)
   enzyme: nucleoside-diphosphate kinase, encoded by AT4G09320.1; evidence: computational

Genes (16): DUT1, THY-2, AT2G21550, THY-1, ZEU1, NDPK1, AT4G29700, AT4G29690, AT4G29680, AT4G29710, AT2G22530, AT4G23900, AT1G17410, AT4G23895, NDPK3, NDPK2

Identifier: PWY-7187
Pathway class: Pyrimidine Deoxyribonucleotide De Novo Biosynthesis
Part of: superpathway of pyrimidine deoxyribonucleotides de novo biosynthesis (E. coli)
Evidence: computational

Summary:
General Background

Pyrimidine and purine nucleoside triphosphates are the activated precursors of DNA and RNA. The pyrimidine deoxyribonucleoside triphosphates dCTP and dTTP are incorporated into DNA while the ribonucleoside triphosphates CTP and UTP are incorporated into RNA. In addition, their diphosphates form activated derivatives of other molecules, such as UDP-α-D-glucose, CMP-3-deoxy-β-D-manno-octulosonate and dTDP-α-D-fucopyranose, for use in biosynthesis of polysaccharides, glycoproteins and phospholipids [PMID 9576794, 12369616, 16024685, 16669783].

In addition to de novo biosynthesis, salvage pathways reutilize exogenous free bases and nucleosides and some of the resulting pyrimidine nucleotides can enter the de novo biosynthesis pathways (see pyrimidine ribonucleosides salvage I, pyrimidine nucleobases salvage I and pyrimidine deoxyribonucleosides salvage). The de novo biosynthetic pathways consume relatively large amounts of high energy phosphate and reducing power, and thus organisms prefer to use salvage pathways when possible. However, the de novo biosynthetic pathways are necessary when exogenous precursors are limiting. In order to conserve resources, the de novo pathways are regulated both by allosteric enzymes and at the gene expression level. These essential, evolutionarily conserved biosynthetic and salvage pathways are found in both prokaryotes and eukaryotes.

The pyrimidine nucleotide de novo biosynthetic pathway derives in part from the central metabolic precursors oxaloacetate and D-ribose 5-phosphate. L-aspartate, a precursor of pyrimidine ribonucleotides, is derived from oxaloacetate, which is generated in the TCA cycle.

About This Pathway

The pathway shown here illustrates a route in which the pyrimidine ribonucleotides CTP and UTP are converted to the deoxyribonucleotides dCTP and dUTP, which are subsequently modified to other deoxyribonucleotides, including the thymine deoxyribonucleoside triphosphate dTTP. While most organisms utilize a different route (see pyrimidine deoxyribonucleotides de novo biosynthesis I), this pathway is found in bacteria that possess two specialized enzymes - ribonucleoside-triphosphate reductase (EC 1.17.4.2), an enzyme that can reduce nucleoside triphosphates to their respective deoxynucleoside triphosphates (most organism posses EC 1.17.4.1, which can only accept nucleoside diphosphates), and dCTP deaminase (EC 3.5.4.13), an enzyme that can deaminate dCTP to dUMP.

In this pathway the deoxyribonucleotide dUTP is formed in two ways - by the direct reduction of UTP, and by the deamination of dCTP, which is formed from CTP either directly by ribonucleoside-triphosphate reductase, or in two steps, as described in pyrimidine deoxyribonucleotides de novo biosynthesis I. Once formed, dUTP is dephosphorylated to dUMP. Deamination of dCTP is the major route for de novo formation of dUMP in aerobically-growing Escherichia coli. It supplies 70-80% of total dUMP [PMID 17651436].

Formation of the DNA-specific end product dTTP requires reductive methylation of dUMP to dTMP by 5,10-methylenetetrahydropteroyl mono-L-glutamate catalyzed by thymidylate synthase (EC 2.1.1.45). The enzyme only accepts the mono-phosphorylated form dUMP. Thus, the first deoxyuridine nucleotide that is formed in this route,, dUTP, needs to be converted to the monophosphate form by the removal of a diphosphate group, resulting in dUMP.

Once dTMP is formed, two phosphorylations follow to form dTTP. The first step is catalyzed by the highly specific dTMP kinase, while the second step is catalyzed by the broad substrate range enzyme nucleoside diphosphate kinase.
